A KEGG organism pathway
Organism: Rhodanobacter glycinis (Prokaryotes > Bacteria > other Gammaproteobacteria > Rhodanobacter)
Genes are placed on KEGG's reference pathway by orthology. The organism may not use every step.
Only part of this genome's gene assignments is listed here.

Reactions
- Geranoyl-CoA => 3-(4-Methylpent-3-en-1-yl)pent-2-enedioyl-CoA. ATP + Geranoyl-CoA + HCO3- <=> ADP + Orthophosphate + 3-(4-Methylpent-3-en-1-yl)pent-2-enedioyl-CoA (R03494, EC 6.4.1.5). Catalysed by geranyl-CoA carboxylase alpha subunit: CS053_05370; geranyl-CoA carboxylase beta subunit: CS053_05360.
- 3-(4-Methylpent-3-en-1-yl)pent-2-enedioyl-CoA => 3-Hydroxy-3-(4-methylpent-3-en-1-yl)glutaryl-CoA. 3-Hydroxy-3-(4-methylpent-3-en-1-yl)glutaryl-CoA <=> 3-(4-Methylpent-3-en-1-yl)pent-2-enedioyl-CoA + H2O (R03493, EC 4.2.1.57). Catalysed by isohexenylglutaconyl-CoA hydratase: CS053_05365.
- 3-Hydroxy-3-(4-methylpent-3-en-1-yl)glutaryl-CoA => 7-Methyl-3-oxo-6-octenoyl-CoA. 3-Hydroxy-3-(4-methylpent-3-en-1-yl)glutaryl-CoA <=> 7-Methyl-3-oxo-6-octenoyl-CoA + Acetate (R08090, EC 4.1.3.4). Catalysed by hydroxymethylglutaryl-CoA lyase: CS053_06300.
- (2E)-5-Methylhexa-2,4-dienoyl-CoA => 3-Hydroxy-5-methylhex-4-enoyl-CoA. (2E)-5-Methylhexa-2,4-dienoyl-CoA + H2O <=> 3-Hydroxy-5-methylhex-4-enoyl-CoA (R08093, EC 4.2.1.17). Catalysed by 3-hydroxyacyl-CoA dehydrogenase / enoyl-CoA hydratase / 3-hydroxybutyryl-CoA epimerase: CS053_14030.
- 3-Hydroxy-5-methylhex-4-enoyl-CoA => 5-Methyl-3-oxo-4-hexenoyl-CoA. 3-Hydroxy-5-methylhex-4-enoyl-CoA + NAD+ <=> 5-Methyl-3-oxo-4-hexenoyl-CoA + NADH + H+ (R08094, EC 1.1.1.35). Catalysed by 3-hydroxyacyl-CoA dehydrogenase / enoyl-CoA hydratase / 3-hydroxybutyryl-CoA epimerase: CS053_14030.
- cis-2-Methyl-5-isopropylhexa-2,5-dienoyl-CoA => 3-Hydroxy-2,6-dimethyl-5-methylene-heptanoyl-CoA. cis-2-Methyl-5-isopropylhexa-2,5-dienoyl-CoA + H2O <=> 3-Hydroxy-2,6-dimethyl-5-methylene-heptanoyl-CoA (R06411, EC 4.2.1.17). Catalysed by 3-hydroxyacyl-CoA dehydrogenase / enoyl-CoA hydratase / 3-hydroxybutyryl-CoA epimerase: CS053_14030.
- trans-2-Methyl-5-isopropylhexa-2,5-dienoyl-CoA => 3-Hydroxy-2,6-dimethyl-5-methylene-heptanoyl-CoA. trans-2-Methyl-5-isopropylhexa-2,5-dienoyl-CoA + H2O <=> 3-Hydroxy-2,6-dimethyl-5-methylene-heptanoyl-CoA (R06412, EC 4.2.1.17). Catalysed by 3-hydroxyacyl-CoA dehydrogenase / enoyl-CoA hydratase / 3-hydroxybutyryl-CoA epimerase: CS053_14030.
- Links (R)-(+)-Citronellal and Citronellate. (R)-(+)-Citronellal + NAD+ + H2O <=> Citronellate + NADH + H+ (R08087, EC 1.2.1.-). Catalysed by citronellol/citronellal dehydrogenase: CS053_05350.
- Links (S)-(-)-Citronellal and Citronellate. (S)-(-)-Citronellal + NAD+ + H2O <=> Citronellate + NADH + H+ (R08096, EC 1.2.1.-). Catalysed by citronellol/citronellal dehydrogenase: CS053_05350.
- Links beta-Citronellol and (R)-(+)-Citronellal. beta-Citronellol + NAD+ <=> (R)-(+)-Citronellal + NADH + H+ (R10125, EC 1.1.1.-). Catalysed by citronellol/citronellal dehydrogenase: CS053_05350.
- Links (-)-Citronellol and (S)-(-)-Citronellal. (-)-Citronellol + NAD+ <=> (S)-(-)-Citronellal + NADH + H+ (R10126, EC 1.1.1.-). Catalysed by citronellol/citronellal dehydrogenase: CS053_05350.

Name of this pathway: Pinene, camphor and geraniol degradation - Rhodanobacter glycinis
KEGG pathway rgl00907
Class: Metabolism > Metabolism of terpenoids and polyketides
